1-deoxy-D-xylulose 5-phosphate biosynthesis in Colocasia esculenta

Class: Metabolic intermediate biosynthesis. Proteins placed by automatic annotation (unreviewed entries).

Sub-pathway: 1-deoxy-D-xylulose 5-phosphate from D-glyceraldehyde 3-phosphate and pyruvate
Step 1 of 1: 1-deoxy-D-xylulose-5-phosphate synthase (EC 2.2.1.7). Genes: Taro_028340 (A0A843VRJ4), Taro_032419 (A0A843W1V2), Taro_041534 (A0A843X0Q7)
  D-glyceraldehyde 3-phosphate + pyruvate + H(+) = 1-deoxy-D-xylulose 5-phosphate + CO2 [RHEA:12605]

Not placed at a step:
Other members. Genes: Taro_013413 (A0A843UG35), Taro_056738 (A0A843XXE5)
